Organism: Larus smithsonianus. Proteins placed by automatic annotation (unreviewed entries).

Sub-pathway: betaine aldehyde from choline (cytochrome c reductase route)
Step 1 of 1: choline dehydrogenase (EC 1.1.99.1). Genes: Chdh (LARSMI_R02490, A0A852GAE0)
  choline + A = betaine aldehyde + AH2 [RHEA:17433]

Pathway: betaine biosynthesis via choline pathway (amine and polyamine biosynthesis) in Larus smithsonianus.
